C4 photosynthetic carbon assimilation cycle, NADP-ME type

Organism: Nelumbo nucifera
Source: SacredlotusCyc enzyme list, placed on PMN pathways by enzyme name (computationally predicted pathway/genome database)

Reactions in order:
1. pyruvate + phosphate + ATP <=> H+ + phosphoenolpyruvate + AMP + diphosphate (EC 2.7.9.1; PYRUVATEORTHOPHOSPHATE-DIKINASE-RXN)
   enzyme: pyruvate phosphate dikinase, encoded by LOC104586873, LOC104613169
   follows step 6, 5
2. phosphoenolpyruvate + hydrogen carbonate => phosphate + oxaloacetate (EC 4.1.1.31; PEPCARBOX-RXN)
   enzyme: phosphoenolpyruvate carboxylase, encoded by LOC104611594, LOC104600964, LOC104613119, LOC104603083
3. H+ + NADPH + oxaloacetate <=> (S)-malate + NADP+ (EC 1.1.1.82; MALATE-DEHYDROGENASE-NADP+-RXN)
   enzyme: malate dehydrogenase (NADP), encoded by LOC104587331, LOC104604498, LOC104604574, LOC104598330, LOC104592062
4. (S)-malate => (S)-malate [out] (TRANS-RXN-374)
   no enzyme is linked to this step in the database
5. (S)-malate + NADP+ => pyruvate + CO2 + NADPH (EC 1.1.1.40; MALIC-NADP-RXN)
   enzyme: malate dehydrogenase, encoded by LOC104610015, LOC104610142, LOC104587331, LOC104612123, LOC104600872, LOC104613084, LOC104602371, LOC104604498, LOC104604574, LOC104598330, LOC104605538, LOC104607582, LOC104592062
   follows step 3
6. pyruvate [in] => pyruvate [out] (TRANS-RXN0-570; location: inner membrane (sensu Gram-negative Bacteria))
   no enzyme is linked to this step in the database
7. hydrogen carbonate + H+ <=> CO2 + H2O (EC 4.2.1.1; RXN0-5224)
   enzyme: carbonic anhydrase, encoded by LOC104586330, LOC104587211, LOC104593197, LOC104593198, LOC104587379, LOC104611902, LOC104613454, LOC104595477, LOC104588696, LOC104601281, LOC104604557, LOC104606344, LOC104607740, LOC104608510

Genes (33): LOC104586873, LOC104613169, LOC104611594, LOC104600964, LOC104613119, LOC104603083, LOC104587331, LOC104604498, LOC104604574, LOC104598330, LOC104592062, LOC104610015, LOC104610142, LOC104612123, LOC104600872, LOC104613084, LOC104602371, LOC104605538, LOC104607582, LOC104586330, LOC104587211, LOC104593197, LOC104593198, LOC104587379, LOC104611902, LOC104613454, LOC104595477, LOC104588696, LOC104601281, LOC104604557, LOC104606344, LOC104607740, LOC104608510

Identifier: PWY-241
Synonyms: PCA cycle; C4 photosynthesis
Pathway class: Photosynthesis
Expected taxonomic range: Embryophyta
Evidence in the reference record: computational

Summary (from the reference record of this pathway):
RUBISCO (ribulose bisphosphate carboxylase/oxygenase) has both carboxylase (photosynthetic CO2 fixation) and oxygenase (photorespiration) activity. The carboxylase activity requires high CO2/O2 ratio to fix CO2, whereas the oxygenase activity acts at a decreased CO2/O2 ratio. At the time of RUBISCO's first evolution, atmospheric CO2 concentration was very high and favored carboxylase activity. However, later in evolution, atmospheric O2 began to rise and RUBISCO oxygenase activity increased while carboxylase activity decreased. At current CO2 levels, photorespiration can reduce photosynthesis by more than 40%. C4 plants have evolved to response to lowered CO2 level. The C4 photosynthetic carbon assimilation cycle transports CO2 from mesophyll cells to bundle sheath cells via C4 acids and generates a much higher concentration of CO2 in the bundle sheath cells. The result is a suppression of photorespiration and the maximization of photosynthesis. There are three variations of the C4 photosynthetic carbon assimilation cycle. Here the presented one is the so-called NADP-ME (NADP-malic enzyme) variant, found in major C4 crops such as maize, sorghum, and sugar cane.
